Protein sumoylation in Sagittarius serpentarius

Class: Protein modification. Proteins placed by automatic annotation (unreviewed entries).

Other members. Genes: Pias4 (SAGSER_R04298, A0A7L2HA23), Pias2 (SAGSER_R11415, A0A7L2HHA8), Pias3 (SAGSER_R02148, A0A7L2HPS7), Pias1 (SAGSER_R07328, A0A7L2I0H4)
